Acetoin degradation in Glutamicibacter creatinolyticus

Class: Ketone degradation. Proteins placed by automatic annotation (unreviewed entries).

Other members. Genes: acuC (GcLGCM259_2214, A0A5B7WXT1)
